Aflatoxin biosynthesis - Kwoniella dejecticola
KEGG pathway kdj00254
Organism: Kwoniella dejecticola (Eukaryotes > Fungi > Basidiomycetes > Tremellomycetes)
The steps and any description are KEGG's general ones. This genome's genes are matched to them by orthology.
Class: Metabolism > Biosynthesis of other secondary metabolites

## Reactions
  Norsolorinic acid => (1'S)-Averantin. (1'S)-Averantin + NADP+ <=> Norsolorinic acid + NADPH + H+ (R10309, EC 1.1.1.349). Catalysed by norsolorinic acid ketoreductase: I303_100356 (28964055), I303_101207 (28964912), I303_101887 (28965675), I303_101876 (28965686), I303_105919 (28969641), I303_107277 (28970379).
  Acetyl-CoA => Malonyl-CoA. ATP + Acetyl-CoA + HCO3- <=> ADP + Orthophosphate + Malonyl-CoA (R00742, EC 6.4.1.2). Catalysed by acetyl-CoA carboxylase / biotin carboxylase 1: I303_106469 (28971972).
